Carbohydrate metabolism > mannose metabolism
Beta vulgaris subsp. vulgaris, MapMan bin assignment (MapMan store resource 534)

Identifier: 3.6
Parent bin: Carbohydrate metabolism
Child terms with annotated genes: Carbohydrate metabolism > mannose metabolism > phosphomannose isomerase (PMI) (1); Carbohydrate metabolism > mannose metabolism > phosphomannomutase (2); Carbohydrate metabolism > mannose metabolism > aldose 6-phosphate reductase (1); Carbohydrate metabolism > mannose metabolism > phosphosugar phosphatase (1)

Carbohydrate metabolism > mannose metabolism > phosphomannose isomerase (PMI) (1):
bv2_026950_awmz

Carbohydrate metabolism > mannose metabolism > phosphomannomutase (2):
- bv7_157140_sket
- bv6_144110_stsq

Carbohydrate metabolism > mannose metabolism > aldose 6-phosphate reductase (1):
bv_011630_sekt

Carbohydrate metabolism > mannose metabolism > phosphosugar phosphatase (1):
- bv5_126610_czwi
